Polypeptide chain elongation in Ceraceosorus guamensis

Class: Protein biosynthesis. Proteins placed by automatic annotation (unreviewed entries).

Member. Genes: IE81DRAFT_367025 (A0A316VYJ2)
  ATP + H2O = ADP + phosphate + H(+) [RHEA:13065]
Other members. Genes: MEF1 (IE81DRAFT_295264, A0A316VNL3)
